L-valine biosynthesis in Actinacidiphila guanduensis

Class: Amino-acid biosynthesis. Proteins placed by automatic annotation (unreviewed entries).

Sub-pathway: L-valine from pyruvate
Step 1 of 4: acetolactate synthase (EC 2.2.1.6). Genes: SAMN05216259_12321 (A0A1H0RMR3), SAMN05216259_12320 (A0A1H0RN47)
  2 pyruvate + H(+) = (2S)-2-acetolactate + CO2 [RHEA:25249]
Step 2 of 4: ketol-acid reductoisomerase (NADP(+)) (EC 1.1.1.86); ketol-acid reductoisomerase [NAD(P)(+)] (EC 1.1.1.383). Genes: ilvC (SAMN05216259_12319, A0A1H0RP56)
  (2R)-2,3-dihydroxy-3-methylbutanoate + NADP(+) = (2S)-2-acetolactate + NADPH + H(+) [RHEA:22068]
  (2R,3R)-2,3-dihydroxy-3-methylpentanoate + NADP(+) = (S)-2-ethyl-2-hydroxy-3-oxobutanoate + NADPH + H(+) [RHEA:13493]
Step 3 of 4: dihydroxy-acid dehydratase (EC 4.2.1.9). Genes: ilvD (SAMN05216259_1267, A0A1H0S6W3)
  (2R)-2,3-dihydroxy-3-methylbutanoate = 3-methyl-2-oxobutanoate + H2O [RHEA:24809]
  (2R,3R)-2,3-dihydroxy-3-methylpentanoate = (S)-3-methyl-2-oxopentanoate + H2O [RHEA:27694]
Step 4 of 4: branched-chain-amino-acid transaminase (EC 2.6.1.42). Genes: SAMN05216259_12312 (A0A1H0RMA4)
  L-isoleucine + 2-oxoglutarate = (S)-3-methyl-2-oxopentanoate + L-glutamate [RHEA:24801]
  L-valine + 2-oxoglutarate = 3-methyl-2-oxobutanoate + L-glutamate [RHEA:24813]
  L-leucine + 2-oxoglutarate = 4-methyl-2-oxopentanoate + L-glutamate [RHEA:18321]

Not placed at a step:
Other members. Genes: SAMN05216259_12538 (A0A1H0S341)
